Pathway: RNA polymerase - Corynebacterium diphtheriae HC03
KEGG pathway cdr03020
Organism: Corynebacterium diphtheriae HC03 (Prokaryotes > Bacteria > Actinomycetota > Corynebacterium)
Derived from the reference map by orthology, which does not show that the pathway is active here.
Class: Genetic Information Processing > Transcription

Genes:
* rpoB (CDHC03_0372): DNA-directed RNA polymerase subunit beta [K03043; EC 2.7.7.6]
* rpoC (CDHC03_0373): DNA-directed RNA polymerase subunit beta' [K03046; EC 2.7.7.6]
* rpoA (CDHC03_0473): DNA-directed RNA polymerase subunit alpha [K03040; EC 2.7.7.6]
* rpoZ (CDHC03_1230): DNA-directed RNA polymerase subunit omega [K03060; EC 2.7.7.6]
